N-acetylneuraminate degradation in Chitinibacter fontanus

Class: Amino-sugar metabolism. Proteins placed by automatic annotation (unreviewed entries).

Sub-pathway: D-fructose 6-phosphate from N-acetylneuraminate
Step 5 of 5: glucosamine-6-phosphate deaminase (EC 3.5.99.6). Genes: nagB (HZU75_15475, A0A7D5VBB8)
  alpha-D-glucosamine 6-phosphate + H2O = beta-D-fructose 6-phosphate + NH4(+) [RHEA:12172]
